# Vitamin B6 metabolism - Oleidesulfovibrio alaskensis
KEGG pathway dde00750
Organism: Oleidesulfovibrio alaskensis (Prokaryotes > Bacteria > Thermodesulfobacteriota > Oleidesulfovibrio)
Projected from a reference pathway through KEGG orthologs, so not all of it need apply to this organism.
Class: Metabolism > Metabolism of cofactors and vitamins

Reactions:
O-Phospho-4-hydroxy-L-threonine => 2-Amino-3-oxo-4-phosphonooxybutyrate. O-Phospho-4-hydroxy-L-threonine + NAD+ <=> 2-Amino-3-oxo-4-phosphonooxybutyrate + NADH + H+ (R05681, EC 1.1.1.262). Catalysed by 4-hydroxythreonine-4-phosphate dehydrogenase: Dde_2283.
2-Amino-3-oxo-4-phosphonooxybutyrate => 3-Amino-2-oxopropyl phosphate. 2-Amino-3-oxo-4-phosphonooxybutyrate <=> 3-Amino-2-oxopropyl phosphate + CO2 (R07406, EC 1.1.1.262). Catalysed by 4-hydroxythreonine-4-phosphate dehydrogenase: Dde_2283.
3-Amino-2-oxopropyl phosphate => Pyridoxine phosphate. 3-Amino-2-oxopropyl phosphate + 1-Deoxy-D-xylulose 5-phosphate <=> Pyridoxine phosphate + Orthophosphate + 2 H2O (R05838, EC 2.6.99.2). Catalysed by pyridoxine 5-phosphate synthase: Dde_2043.
O-Phospho-4-hydroxy-L-threonine => 4-Hydroxy-L-threonine. O-Phospho-4-hydroxy-L-threonine + H2O <=> 4-Hydroxy-L-threonine + Orthophosphate (R05086, EC 4.2.3.1). Catalysed by threonine synthase: Dde_0171.
Pyridoxal => Pyridoxal phosphate. ATP + Pyridoxal <=> ADP + Pyridoxal phosphate (R00174, EC 2.7.1.35). Catalysed by pyridoxine kinase: Dde_2742.
Pyridoxine => Pyridoxine phosphate. ATP + Pyridoxine <=> ADP + Pyridoxine phosphate (R01909, EC 2.7.1.35). Catalysed by pyridoxine kinase: Dde_2742.
Pyridoxamine => Pyridoxamine phosphate. ATP + Pyridoxamine <=> ADP + Pyridoxamine phosphate (R02493, EC 2.7.1.35). Catalysed by pyridoxine kinase: Dde_2742.
